Organism: Dermatophilus congolensis NCTC13039, genome GCF_900187045.1 (Actinomycetota); 4 of 13 orthologous groups of one pathway present.

- CoaA, Pantothenate kinase (COG1072; EC 2.7.1.33): CKV89_RS06180 (WP_084441432.1, 222 aa), CKV89_RS10370 (WP_051277179.1, 324 aa)
  (R)-pantothenate + ATP = (R)-4'-phosphopantothenate + ADP + H(+)
- CoaBC, Phosphopantothenoylcysteine synthetase (COG0452; EC 4.1.1.36;EC 6.3.2.5): CKV89_RS06150 (WP_028327957.1, 443 aa)
  N-[(R)-4-phosphopantothenoyl]-L-cysteine + H(+) = (R)-4'-phosphopantetheine + CO2; (R)-4'-phosphopantothenate + L-cysteine + CTP = N-[(R)-4-phosphopantothenoyl]-L-cysteine + CMP + diphosphate + H(+)
- CoaD, Phosphopantetheine adenylyltransferase (COG0669; EC 2.7.7.3): CKV89_RS05105 (WP_028327014.1, 167 aa)
  (R)-4'-phosphopantetheine + ATP + H(+) = 3'-dephospho-CoA + diphosphate
- CoaE, Dephospho-CoA kinase (COG0237; EC 2.7.1.24): CKV89_RS08710 (WP_028326337.1, 397 aa)
  3'-dephospho-CoA + ATP = ADP + CoA + H(+)
Not found in this genome: PanB (COG0413), PanE (COG1893), PanD (COG0853), GadA (COG0076), PanC (COG0414), aPPS (COG1701), PanK (COG5146), PoK (COG1829), CAB4 (COG1019)

Pathway or system: Pantothenate/CoA biosynthesis.
